EMBL GEMs Anaplasma centrale str Israel: Exchange and demand reactions
Organism: Anaplasma centrale str Israel
70 reactions.

Boundary reactions, extracellular space, both ways: H2O; H+; L-Leucine; L-alanine-D-glutamate-meso-2,6-diaminoheptanedioate; 4-Aminobenzoate; L-Alanine; Chloride; Phosphate; Ammonium; Adenine; L-Asparagine; D-Alanine; Glycine; L-Threonine; L-Arginine; Cys-Gly; N-Acetyl-D-glucosamine(anhydrous)N-Acetylmuramic acid; D Arabinose; Fe3+; L-Lysine; Potassium; L-Proline; Beta-Alanine; Benzoate; Calcium; Chorismate; Magnesium; Mn2+; Co2+; Zinc; CO2; Cytosine; Cu2+; O2; D-Serine; Fe2+; Enterochelin; Fe-enterobactin; Sn-Glycero-3-phosphoethanolamine; Glycerophosphoglycerol; D-Galactose; Beta D-Galactose; Glycerol 3-phosphate; Glycine betaine; Glycolate; Hydrogen sulfide; L-Histidine; 4-Hydroxyphenylacetate; L-Isoleucine; L-Methionine; NMN; Nitrite; Nitrate; Phthiocerol dimycocerosate A (Mtb); Sulfate; L-Tryptophan; L-Valine; Ribitol; Salmochelin-S4-Fe-III; Salmochelin-S4; Shikimate; Sulfur; Trimethylamine; Trimethylamine N-oxide; Xanthosine.
Boundary reactions, cytosol, leaves the system: 2-Octaprenyl-6-hydroxyphenol; 4-Hydroxy-benzyl alcohol; 5'-deoxyribose; Heme O; Lipoate (protein bound).